Coenzyme metabolism > thiamine pyrophosphate biosynthesis > hydroxymethylpyrimidine diphosphate biosynthesis > thiamine monophosphate phosphatase (Th2)
Triticum turgidum, MapMan bin assignment (PLAZA 5.0)

Identifier: 7.2.1.3
Parent bin: Coenzyme metabolism > thiamine pyrophosphate biosynthesis > hydroxymethylpyrimidine diphosphate biosynthesis

Genes assigned to this bin (2):
- TRITD7Av1G130000
- TRITD7Bv1G093890
